# Lipid metabolism > fatty acid biosynthesis > mitochondrial fatty acid synthase (mtFAS) system > malonyl-CoA:ACP transacylase (MCAT)

Organism: Durio zibethinus
Source: MapMan bin assignment (PLAZA 5.0)

Genes assigned to this bin (1):
- Duzib168G1324

Identifier: 5.1.5.4
Parent bin: Lipid metabolism > fatty acid biosynthesis > mitochondrial fatty acid synthase (mtFAS) system
